A KEGG organism pathway
Organism: Ipomoea nil (Japanese morning glory) (Eukaryotes > Plants > Eudicots > Morning-glory family)
The steps and any description are KEGG's general ones. This genome's genes are matched to them by orthology.

[Reaction sequence 1]
Step 1: L-Glutamate => 4-Aminobutanoate. L-Glutamate <=> 4-Aminobutanoate + CO2 (R00261, EC 4.1.1.15). Catalysed by glutamate decarboxylase: 109171914, 109167690, 109177525.
Step 2: 4-Aminobutanoate <=> Succinate semialdehyde. 4-Aminobutanoate + Pyruvate <=> Succinate semialdehyde + L-Alanine (R10178, EC 2.6.1.96). Catalysed by 4-aminobutyrate---pyruvate transaminase: 109187554, 109157385.
Step 3: Succinate semialdehyde => Succinate. Succinate semialdehyde + NAD+ + H2O <=> Succinate + NADH + H+ (R00713, EC 1.2.1.24). Catalysed by succinate-semialdehyde dehydrogenase, mitochondrial: 109190816.

[Reaction sequence 2 (genes listed for only part of it)]
Step 1: Acetyl-CoA <=> Acetoacetyl-CoA. 2 Acetyl-CoA <=> CoA + Acetoacetyl-CoA (R00238, EC 2.3.1.9). Catalysed by acetyl-CoA C-acetyltransferase: 109158912, 109162810, 109188038.
Step 2: Acetoacetyl-CoA + Acetyl-CoA => (S)-3-Hydroxy-3-methylglutaryl-CoA. (S)-3-Hydroxy-3-methylglutaryl-CoA + CoA <=> Acetyl-CoA + H2O + Acetoacetyl-CoA (R01978, EC 2.3.3.10). Catalysed by hydroxymethylglutaryl-CoA synthase: 109168147, 109152988.
Step 3: (S)-3-Hydroxy-3-methylglutaryl-CoA => Acetoacetate + Acetyl-CoA. (S)-3-Hydroxy-3-methylglutaryl-CoA <=> Acetyl-CoA + Acetoacetate (R01360, EC 4.1.3.4). Catalysed by hydroxymethylglutaryl-CoA lyase: 109181921, 109184678.
Step 4: Acetoacetate <=> (R)-3-Hydroxybutanoate. Reaction R01361. No gene is listed for this step.
Step 5: From the product of step 3: Acetoacetate => Acetone. Reaction R01366. No gene is listed for this step.

[Further reactions]
* Pyruvate => (S)-2-Acetolactate. (S)-2-Acetolactate + CO2 <=> 2 Pyruvate (R00226, EC 2.2.1.6). Catalysed by acetolactate synthase I/II/III large subunit: 109179860, 109150574; acetolactate synthase I/III small subunit: 109187881, 109157379, 109170273.
* Butanoic acid => Butanoyl-CoA. ATP + Butanoic acid + CoA <=> AMP + Diphosphate + Butanoyl-CoA (R01176, EC 6.2.1.2). Catalysed by acetate/butyrate---CoA ligase: 109176096.
* Crotonoyl-CoA <=> (S)-3-Hydroxybutanoyl-CoA. (S)-3-Hydroxybutanoyl-CoA <=> Crotonoyl-CoA + H2O (R03026, EC 4.2.1.17). Catalysed by enoyl-CoA hydratase: 109169697.
* (S)-3-Hydroxybutanoyl-CoA <=> Acetoacetyl-CoA. (S)-3-Hydroxybutanoyl-CoA + NADP+ <=> Acetoacetyl-CoA + NADPH + H+ (R01976, EC 1.1.1.157). Catalysed by 3-hydroxybutyryl-CoA dehydrogenase: 109187794, 109163552.
* 2-Oxoglutarate => 2-Hydroxyglutarate. 2-Hydroxyglutarate + FAD <=> 2-Oxoglutarate + FADH2 (R03534, EC 1.1.99.2). Catalysed by 2-hydroxyglutarate dehydrogenase: 109162108.
* 4-Hydroxybutanoic acid <=> Succinate semialdehyde. 4-Hydroxybutanoic acid + NADP+ <=> Succinate semialdehyde + H+ + NADPH (R09281, EC 1.1.1.-). Catalysed by glyoxylate/succinic semialdehyde reductase: 109188176, 109157876.

Name of this pathway: Butanoate metabolism - Ipomoea nil (Japanese morning glory)
KEGG pathway ini00650
Class: Metabolism > Carbohydrate metabolism

[Modules complete in this genome]
* GABA (gamma-Aminobutyrate) shunt (M00027)
